Protoporphyrin-IX biosynthesis in Aspergillus ruber CBS 135680

Class: Porphyrin-containing compound metabolism. Proteins placed by automatic annotation (unreviewed entries).

Sub-pathway: 5-aminolevulinate from glycine
Step 1 of 1: 5-aminolevulinate synthase (EC 2.3.1.37). Genes: EURHEDRAFT_414242 (A0A017S903)
  succinyl-CoA + glycine + H(+) = 5-aminolevulinate + CO2 + CoA [RHEA:12921]

Sub-pathway: coproporphyrinogen-III from 5-aminolevulinate
Step 1 of 4: porphobilinogen synthase (EC 4.2.1.24). Genes: EURHEDRAFT_517534 (A0A017S6E5)
  2 5-aminolevulinate = porphobilinogen + 2 H2O + H(+) [RHEA:24064]
Step 2 of 4: hydroxymethylbilane synthase (EC 2.5.1.61). Genes: EURHEDRAFT_413620 (A0A017SB39)
  4 porphobilinogen + H2O = hydroxymethylbilane + 4 NH4(+) [RHEA:13185]
Step 4 of 4: uroporphyrinogen decarboxylase (EC 4.1.1.37). Genes: EURHEDRAFT_464768 (A0A017S4D6)
  uroporphyrinogen III + 4 H(+) = coproporphyrinogen III + 4 CO2 [RHEA:19865]
  uroporphyrinogen I + 4 H(+) = coproporphyrinogen I + 4 CO2 [RHEA:31239]

Sub-pathway: protoporphyrin-IX from protoporphyrinogen-IX
Step 1 of 1: protoporphyrinogen oxidase (EC 1.3.3.4). Genes: EURHEDRAFT_456200 (A0A017SFN9)
  protoporphyrinogen IX + 3 O2 = protoporphyrin IX + 3 H2O2 [RHEA:25576]

Not placed at a step:
Other members. Genes: EURHEDRAFT_465716 (A0A017S2B2), EURHEDRAFT_490573 (A0A017SRI5)
